A KEGG organism pathway
Organism: Manduca sexta (tobacco hornworm) (Eukaryotes > Animals > Insects > Lepidoptera)
Projected from a reference pathway through KEGG orthologs, so not all of it need apply to this organism.

## Reaction sequence 1
Step 1: GTP => Formamidopyrimidine nucleoside triphosphate. GTP + H2O <=> Formamidopyrimidine nucleoside triphosphate (R00428, EC 3.5.4.16). Catalysed by GTP cyclohydrolase IA: Pu (115455078).
Step 2: Formamidopyrimidine nucleoside triphosphate => 2,5-Diaminopyrimidine nucleoside triphosphate. Formamidopyrimidine nucleoside triphosphate + H2O <=> 2,5-Diaminopyrimidine nucleoside triphosphate + Formate (R05046, EC 3.5.4.16). Catalysed by GTP cyclohydrolase IA: Pu.
Step 3: 2,5-Diaminopyrimidine nucleoside triphosphate <=> 2,5-Diamino-6-(5'-triphosphoryl-3',4'-trihydroxy-2'-oxopentyl)-amino-4-oxopyrimidine (R05048, EC 3.5.4.16). Catalysed by GTP cyclohydrolase IA: Pu.
Step 4: 2,5-Diamino-6-(5'-triphosphoryl-3',4'-trihydroxy-2'-oxopentyl)-amino-4-oxopyrimidine => 7,8-Dihydroneopterin 3'-triphosphate. 7,8-Dihydroneopterin 3'-triphosphate + H2O <=> 2,5-Diamino-6-(5'-triphosphoryl-3',4'-trihydroxy-2'-oxopentyl)-amino-4-oxopyrimidine (R04639, EC 3.5.4.16). Catalysed by GTP cyclohydrolase IA: Pu.
Step 5: 7,8-Dihydroneopterin 3'-triphosphate => 6-Pyruvoyltetrahydropterin. 7,8-Dihydroneopterin 3'-triphosphate <=> 6-Pyruvoyltetrahydropterin + Triphosphate (R04286, EC 4.2.3.12). Catalysed by 6-pyruvoyltetrahydropterin/6-carboxytetrahydropterin synthase: purple (115443745).
Step 6: 6-Pyruvoyltetrahydropterin => Tetrahydrobiopterin. Tetrahydrobiopterin + 2 NADP+ <=> 6-Pyruvoyltetrahydropterin + 2 NADPH + 2 H+ (R08208, EC 1.1.1.153). Catalysed by sepiapterin reductase: Sptr (115441774).

## Reaction sequence 2
Step 1: GTP => (8S)-3',8-Cyclo-7,8-dihydroguanosine 5'-triphosphate. GTP + S-Adenosyl-L-methionine + Reduced acceptor <=> (8S)-3',8-Cyclo-7,8-dihydroguanosine 5'-triphosphate + 5'-Deoxyadenosine + L-Methionine + Acceptor (R09394, EC 4.1.99.22). Catalysed by GTP 3',8-cyclase / cyclic pyranopterin monophosphate synthase: Mocs1 (115440394).
Step 2: (8S)-3',8-Cyclo-7,8-dihydroguanosine 5'-triphosphate => Precursor Z. (8S)-3',8-Cyclo-7,8-dihydroguanosine 5'-triphosphate + H2O <=> Precursor Z + Diphosphate (R11372, EC 4.6.1.17). Catalysed by GTP 3',8-cyclase / cyclic pyranopterin monophosphate synthase: Mocs1.
Step 3: Precursor Z => Molybdopterin. Precursor Z + 2 Thiocarboxy-[sulfur-carrier protein] <=> Molybdopterin + 2 Sulfur-carrier protein (R09395, EC 2.8.1.12). Catalysed by molybdopterin synthase catalytic subunit: 119191236, 119192102, Mocs2B (115449507).
Step 4: Molybdopterin => Adenylated molybdopterin. ATP + Molybdopterin <=> Diphosphate + Adenylated molybdopterin (R09726, EC 2.7.7.75). Catalysed by gephyrin: cin (115441349).
Step 5: Adenylated molybdopterin => Molybdoenzyme molybdenum cofactor. Adenylated molybdopterin + Molybdate <=> Molybdoenzyme molybdenum cofactor + AMP + H2O (R09735, EC 2.10.1.1). Catalysed by gephyrin: cin.

## Reaction sequence 3 (genes listed for only part of it)
Step 1: GTP => Formamidopyrimidine nucleoside triphosphate. Reaction R00428 (Pu), as in step 1 of reaction sequence 1.
Step 2: Formamidopyrimidine nucleoside triphosphate => 2,5-Diaminopyrimidine nucleoside triphosphate. Reaction R05046 (Pu), as in step 2 of reaction sequence 1.
Step 3: 2,5-Diaminopyrimidine nucleoside triphosphate => 2,5-Diamino-6-(5'-triphosphoryl-3',4'-trihydroxy-2'-oxopentyl)-amino-4-oxopyrimidine. Reaction R05048 (Pu), as in step 3 of reaction sequence 1.
Step 4: 2,5-Diamino-6-(5'-triphosphoryl-3',4'-trihydroxy-2'-oxopentyl)-amino-4-oxopyrimidine => 7,8-Dihydroneopterin 3'-triphosphate. Reaction R04639 (Pu), as in step 4 of reaction sequence 1.
Step 5: 7,8-Dihydroneopterin 3'-triphosphate => Dihydroneopterin phosphate. Reaction R04638. No gene is listed for this step.
Step 6: Dihydroneopterin phosphate => 7,8-Dihydroneopterin. Reaction R04621. No gene is listed for this step.
  Alternative to steps 5-6: 7,8-Dihydroneopterin 3'-triphosphate => 7,8-Dihydroneopterin. 7,8-Dihydroneopterin 3'-triphosphate + 3 H2O <=> 7,8-Dihydroneopterin + 3 Orthophosphate (R04620, EC 3.1.3.1). Catalysed by alkaline phosphatase: 115449952, 119192442, 115441948, 115447196, 115445257, 115445477, 115445480, 115445481, 115445482.
Step 7: 7,8-Dihydroneopterin => 6-(Hydroxymethyl)-7,8-dihydropterin. Reaction R03504. No gene is listed for this step.
Step 8: 6-(Hydroxymethyl)-7,8-dihydropterin => 6-Hydroxymethyl-7,8-dihydropterin diphosphate. Reaction R03503. No gene is listed for this step.
Step 9: From the product of step 7: 6-(Hydroxymethyl)-7,8-dihydropterin => Dihydropteroate. Reaction R03066. No gene is listed for this step.
Step 10: From the product of step 8: 6-Hydroxymethyl-7,8-dihydropterin diphosphate => Dihydropteroate. Reaction R03067. No gene is listed for this step.
Step 11: Dihydropteroate => Dihydrofolate. ATP + Dihydropteroate + L-Glutamate <=> ADP + Orthophosphate + Dihydrofolate (R02237, EC 6.3.2.17). Catalysed by folylpolyglutamate synthase: 115449659, 119192472.
Step 12: Dihydrofolate <=> Tetrahydrofolate. Tetrahydrofolate + NAD+ <=> Dihydrofolate + NADH + H+ (R00936, EC 1.5.1.3). Catalysed by dihydrofolate reductase: Dhfr (115441632). Alternatively: Tetrahydrofolate + NADP+ <=> Dihydrofolate + NADPH + H+ (R00939, EC 1.5.1.3). Catalysed by dihydrofolate reductase: Dhfr.

## Further reactions
  7,8-Dihydroneopterin 3'-triphosphate => 6-Carboxy-5,6,7,8-tetrahydropterin. 7,8-Dihydroneopterin 3'-triphosphate + H2O <=> 6-Carboxy-5,6,7,8-tetrahydropterin + Acetaldehyde + Triphosphate (R09959, EC 4.1.2.50). Catalysed by 6-pyruvoyltetrahydropterin/6-carboxytetrahydropterin synthase: purple.
  Dihydrofolate <=> Folate. Dihydrofolate + NAD+ <=> Folate + NADH + H+ (R02235, EC 1.5.1.3). Catalysed by dihydrofolate reductase: Dhfr.
  Folate => Tetrahydrofolate. Tetrahydrofolate + 2 NAD+ <=> Folate + 2 NADH + 2 H+ (R00937, EC 1.5.1.3). Catalysed by dihydrofolate reductase: Dhfr.
  Tetrahydrofolate <=> THF-L-glutamate. ATP + Tetrahydrofolate + L-Glutamate <=> ADP + Orthophosphate + THF-L-glutamate (R00942, EC 6.3.2.17). Catalysed by folylpolyglutamate synthase: 115449659, 119192472.
  Folate => Tetrahydrofolate. Tetrahydrofolate + 2 NADP+ <=> Folate + 2 NADPH + 2 H+ (R00940, EC 1.5.1.3). Catalysed by dihydrofolate reductase: Dhfr.
  Dihydrofolate <=> Folate. Dihydrofolate + NADP+ <=> Folate + NADPH + H+ (R02236, EC 1.5.1.3). Catalysed by dihydrofolate reductase: Dhfr.
  6-Pyruvoyltetrahydropterin => Pyrimidodiazepine. Pyrimidodiazepine + Glutathione disulfide + H2O <=> 6-Pyruvoyltetrahydropterin + 2 Glutathione (R03984, EC 1.5.4.1). Catalysed by pyrimidodiazepine synthase: GSTo3 (115450765), 115440015, GSTo1 (115440017), 115440018.
  6-Pyruvoyltetrahydropterin => 6-Lactoyl-5,6,7,8-tetrahydropterin. 6-Lactoyl-5,6,7,8-tetrahydropterin + NADP+ <=> 6-Pyruvoyltetrahydropterin + NADPH + H+ (R04285, EC 1.1.1.184, 1.1.1.21). Catalysed by aldehyde reductase: 119192049, 115451446, 115451940; carbonyl reductase 1: 115449633, 115449637, 115452803, 115442558, 115443816, 115446743, 115449710.
  6-Lactoyl-5,6,7,8-tetrahydropterin => Tetrahydrobiopterin. Tetrahydrobiopterin + NADP+ <=> 6-Lactoyl-5,6,7,8-tetrahydropterin + NADPH + H+ (R01813, EC 1.1.1.153). Catalysed by sepiapterin reductase: Sptr.
  Tetrahydrobiopterin => 4a-Hydroxytetrahydrobiopterin. L-Phenylalanine + Tetrahydrobiopterin + Oxygen <=> L-Tyrosine + 4a-Hydroxytetrahydrobiopterin (R07211, EC 1.14.16.1). Catalysed by phenylalanine-4-hydroxylase: 115455538.
  4a-Hydroxytetrahydrobiopterin => Dihydrobiopterin. 4a-Hydroxytetrahydrobiopterin <=> Dihydrobiopterin + H2O (R04734, EC 4.2.1.96). Catalysed by 4a-hydroxytetrahydrobiopterin dehydratase: Pcd (115446946).
  Dihydrobiopterin <=> Tetrahydrobiopterin. Dihydrobiopterin + NADH + H+ <=> Tetrahydrobiopterin + NAD+ (R01793, EC 1.5.1.34). Catalysed by dihydropteridine reductase: Dhpr (115446510).
  Tetrahydrobiopterin => 4a-Hydroxytetrahydrobiopterin. L-Tyrosine + Tetrahydrobiopterin + Oxygen <=> 3,4-Dihydroxy-L-phenylalanine + 4a-Hydroxytetrahydrobiopterin (R07212, EC 1.14.16.2). Catalysed by tyrosine 3-monooxygenase: ple (115441153).
  Tetrahydrobiopterin => 4a-Hydroxytetrahydrobiopterin. L-Tryptophan + Tetrahydrobiopterin + Oxygen <=> 5-Hydroxy-L-tryptophan + 4a-Hydroxytetrahydrobiopterin (R07213, EC 1.14.16.4). Catalysed by tryptophan 5-monooxygenase: Trhn (115446095).
  Dihydrobiopterin <=> Tetrahydrobiopterin. Dihydrobiopterin + NADPH + H+ <=> Tetrahydrobiopterin + NADP+ (R01794, EC 1.5.1.34). Catalysed by dihydropteridine reductase: Dhpr.
  7,8-Dihydrobiopterin => Tetrahydrobiopterin. Tetrahydrobiopterin + NADP+ <=> 7,8-Dihydrobiopterin + NADPH + H+ (R11765, EC 1.5.1.3). Catalysed by dihydrofolate reductase: Dhfr.
  Sepiapterin => 7,8-Dihydrobiopterin. 7,8-Dihydrobiopterin + NADP+ <=> Sepiapterin + NADPH + H+ (R02975, EC 1.1.1.153, 1.1.1.184). Catalysed by sepiapterin reductase: Sptr; carbonyl reductase 1: 115449633, 115449637, 115452803, 115442558, 115443816, 115446743, 115449710.
  6-Pyruvoyltetrahydropterin => 6-(1'-Hydroxy-2'-oxopropyl)-tetrahydropterin. 6-(1'-Hydroxy-2'-oxopropyl)-tetrahydropterin + NADP+ <=> 6-Pyruvoyltetrahydropterin + NADPH + H+ (R11763, EC 1.1.1.153). Catalysed by sepiapterin reductase: Sptr.
  6-(1'-Hydroxy-2'-oxopropyl)-tetrahydropterin => Tetrahydrobiopterin. Tetrahydrobiopterin + NADP+ <=> 6-(1'-Hydroxy-2'-oxopropyl)-tetrahydropterin + NADPH + H+ (R11764, EC 1.1.1.21). Catalysed by aldehyde reductase: 119192049, 115451446, 115451940.
  Molybdoenzyme molybdenum cofactor => Thio-molybdenum cofactor. Molybdoenzyme molybdenum cofactor + L-Cysteine + Reduced acceptor + H+ <=> Thio-molybdenum cofactor + L-Alanine + H2O + Acceptor (R11583, EC 2.8.1.9). Catalysed by molybdenum cofactor sulfurtransferase: mal (115449232).
  THF-polyglutamate <=> THF-polyglutamate. ATP + THF-polyglutamate(n) + L-Glutamate <=> ADP + Orthophosphate + THF-polyglutamate(n+1) (R04241, EC 6.3.2.17). Catalysed by folylpolyglutamate synthase: 115449659, 119192472.
  THF-polyglutamate => Tetrahydrofolate. THF-polyglutamate + (n-1) H2O <=> Tetrahydrofolate + (n-1) L-Glutamate (R04242, EC 3.4.19.9). Catalysed by gamma-glutamyl hydrolase: 115450911.

The pathway described above: Folate biosynthesis - Manduca sexta (tobacco hornworm)
KEGG pathway msex00790
Class: Metabolism > Metabolism of cofactors and vitamins

## Modules complete in this genome
  Tetrahydrobiopterin biosynthesis, GTP => BH4 (M00842)
  Molybdenum cofactor biosynthesis, GTP => molybdenum cofactor (M00880)
